Organism: Candidatus Koribacter versatilis Ellin345. Proteins placed by automatic annotation (unreviewed entries).

Sub-pathway: L-isoleucine from 2-oxobutanoate
Step 1 of 4: acetolactate synthase (EC 2.2.1.6). Genes: Acid345_3108 (Q1ILZ1), Acid345_3107 (Q1ILZ2)
  2 pyruvate + H(+) = (2S)-2-acetolactate + CO2 [RHEA:25249]
Step 4 of 4: branched-chain-amino-acid transaminase (EC 2.6.1.42). Genes: ilvE (Acid345_0712, Q1ITT3)
  L-valine + 2-oxoglutarate = 3-methyl-2-oxobutanoate + L-glutamate [RHEA:24813]
  L-leucine + 2-oxoglutarate = 4-methyl-2-oxopentanoate + L-glutamate [RHEA:18321]
  L-isoleucine + 2-oxoglutarate = (S)-3-methyl-2-oxopentanoate + L-glutamate [RHEA:24801]

Pathway: L-isoleucine biosynthesis (amino-acid biosynthesis) in Candidatus Koribacter versatilis Ellin345.
